A KEGG organism pathway
Organism: Castellaniella ginsengisoli (Prokaryotes > Bacteria > Betaproteobacteria > Castellaniella)
Genes are placed on KEGG's reference pathway by orthology. The organism may not use every step.

Reactions
- D-Glucose 1-phosphate => UDP-glucose. UTP + D-Glucose 1-phosphate <=> Diphosphate + UDP-glucose (R00289, EC 2.7.7.9). Catalysed by UTP--glucose-1-phosphate uridylyltransferase: galU (ABRZ00_04380).
- D-Xylonate <=> 2-Dehydro-3-deoxy-D-xylonate. D-Xylonate <=> 2-Dehydro-3-deoxy-D-xylonate + H2O (R02429, EC 4.2.1.82). Catalysed by xylonate dehydratase: ABRZ00_07065.
- 2,5-Dioxopentanoate => 2-Oxoglutarate. 2,5-Dioxopentanoate + NADP+ + H2O <=> 2-Oxoglutarate + NADPH + H+ (R00264, EC 1.2.1.26). Catalysed by 2,5-dioxopentanoate dehydrogenase: ABRZ00_03285.
- D-Ribulose 5-phosphate <=> D-Xylulose 5-phosphate (R01529, EC 5.1.3.1). Catalysed by ribulose-phosphate 3-epimerase: rpe (ABRZ00_07100).

The pathway described above: Pentose and glucuronate interconversions - Castellaniella ginsengisoli
KEGG pathway cgin00040
Class: Metabolism > Carbohydrate metabolism
